Organism: Companilactobacillus halodurans. Proteins placed by automatic annotation (unreviewed entries).

Member: D-alanine--[D-alanyl-carrier protein] ligase (EC 6.2.1.54). Genes: dltA (FHL05_11175, A0A5P0ZMB4)
  holo-[D-alanyl-carrier protein] + D-alanine + ATP = D-alanyl-[D-alanyl-carrier protein] + AMP + diphosphate [RHEA:55132]
Other members. Genes: dltC (FHL05_11165, A0A5P0ZMA1), dltD (FHL05_11160, A0A5P1A032), dltB (FHL05_11170, A0A5P1A0S1)

Pathway: lipoteichoic acid biosynthesis (cell wall biogenesis) in Companilactobacillus halodurans.
